Organism: Tenebrio molitor. Proteins placed by automatic annotation (unreviewed entries).

Sub-pathway: (S)-3-hydroxy-3-methylglutaryl-CoA from 3-isovaleryl-CoA
Step 1 of 3: isovaleryl-CoA dehydrogenase (EC 1.3.8.4); short-chain acyl-CoA dehydrogenase (EC 1.3.8.1). Genes: GEV33_014072 (A0A8J6L6V3)
  3-methylbutanoyl-CoA + oxidized [electron-transfer flavoprotein] + H(+) = 3-methylbut-2-enoyl-CoA + reduced [electron-transfer flavoprotein] [RHEA:12276]
  pentanoyl-CoA + oxidized [electron-transfer flavoprotein] + H(+) = (2E)-pentenoyl-CoA + reduced [electron-transfer flavoprotein] [RHEA:43456]
  hexanoyl-CoA + oxidized [electron-transfer flavoprotein] + H(+) = (2E)-hexenoyl-CoA + reduced [electron-transfer flavoprotein] [RHEA:43464]
  butanoyl-CoA + oxidized [electron-transfer flavoprotein] + H(+) = (2E)-butenoyl-CoA + reduced [electron-transfer flavoprotein] [RHEA:24004]
Step 2 of 3: methylcrotonoyl-CoA carboxylase (EC 6.4.1.4). Genes: GEV33_008766 (A0A8J6LAB0)
  3-methylbut-2-enoyl-CoA + hydrogencarbonate + ATP = 3-methyl-(2E)-glutaconyl-CoA + ADP + phosphate + H(+) [RHEA:13589]

Pathway: L-leucine degradation (amino-acid degradation) in Tenebrio molitor.
